Organism: Miscanthus sinensis
Source: MapMan bin assignment (PLAZA 5.0)

Genes assigned to this bin (2):
- Misin18G219700
- Misin19G218700

MapMan bin: Redox homeostasis > thiol-based redox regulation > thioredoxin activities > O-type thioredoxin
Identifier: 10.4.3.3
Parent bin: Redox homeostasis > thiol-based redox regulation > thioredoxin activities
